Organism: Mus musculus
Source: Rat Genome Database disease ontology annotations
Evidence codes: ISO sequence orthology

Genes annotated directly (1):
- Srpk3 (serine/arginine-rich protein specific kinase 3): ISO from OMIM; ISO from ClinVar PMID:25741868

Disease: Non-syndromic X-linked intellectual developmental disorder 114
A disease characterized by impaired intellectual development, agenesis of the corpus callosum, abnormal eye movement, and ataxia. Caused by hemizygous mutation in the SRPK3 gene on chromosome Xq28.
Identifier: DOID:9009260
Synonyms: Intellectual developmental disorder, X-linked 114; XLID114
Parent terms: is a non-syndromic X-linked intellectual disability
